Organism: Eubacterium ruminantium. Proteins placed by automatic annotation (unreviewed entries).

Sub-pathway: N(1)-(5-phospho-D-ribosyl)glycinamide from 5-phospho-alpha-D-ribose 1-diphosphate
Step 1 of 2: amidophosphoribosyltransferase (EC 2.4.2.14). Genes: purF (SAMN02745110_01324, A0A1T4MPK9), SAMN02745110_01922 (A0A1T4PBM7)
  5-phospho-beta-D-ribosylamine + L-glutamate + diphosphate = 5-phospho-alpha-D-ribose 1-diphosphate + L-glutamine + H2O [RHEA:14905]
Step 2 of 2: phosphoribosylamine--glycine ligase (EC 6.3.4.13). Genes: purD (SAMN02745110_01708, A0A1T4NUJ3)
  5-phospho-beta-D-ribosylamine + glycine + ATP = N(1)-(5-phospho-beta-D-ribosyl)glycinamide + ADP + phosphate + H(+) [RHEA:17453]

Sub-pathway: N(2)-formyl-N(1)-(5-phospho-D-ribosyl)glycinamide from N(1)-(5-phospho-D-ribosyl)glycinamide (10-formyl THF route)
Step 1 of 1: phosphoribosylglycinamide formyltransferase 1 (EC 2.1.2.2). Genes: purN (SAMN02745110_01709, A0A1T4NUL4)
  N(1)-(5-phospho-beta-D-ribosyl)glycinamide + (6R)-10-formyltetrahydrofolate = N(2)-formyl-N(1)-(5-phospho-beta-D-ribosyl)glycinamide + (6S)-5,6,7,8-tetrahydrofolate + H(+) [RHEA:15053]

Sub-pathway: 5-amino-1-(5-phospho-D-ribosyl)imidazole from N(2)-formyl-N(1)-(5-phospho-D-ribosyl)glycinamide
Step 2 of 2: phosphoribosylformylglycinamidine cyclo-ligase (EC 6.3.3.1). Genes: purM (SAMN02745110_01710, A0A1T4NV26)
  2-formamido-N(1)-(5-O-phospho-beta-D-ribosyl)acetamidine + ATP = 5-amino-1-(5-phospho-beta-D-ribosyl)imidazole + ADP + phosphate + H(+) [RHEA:23032]

Sub-pathway: 5-amino-1-(5-phospho-D-ribosyl)imidazole-4-carboxylate from 5-amino-1-(5-phospho-D-ribosyl)imidazole (N5-CAIR route)
Step 2 of 2: 5-(carboxyamino)imidazole ribonucleotide mutase (EC 5.4.99.18). Genes: purE (SAMN02745110_00761, A0A1T4LB60)
  5-carboxyamino-1-(5-phospho-D-ribosyl)imidazole + H(+) = 5-amino-1-(5-phospho-D-ribosyl)imidazole-4-carboxylate [RHEA:13193]

Sub-pathway: 5-amino-1-(5-phospho-D-ribosyl)imidazole-4-carboxamide from 5-amino-1-(5-phospho-D-ribosyl)imidazole-4-carboxylate
Step 1 of 2: phosphoribosylaminoimidazolesuccinocarboxamide synthase (EC 6.3.2.6). Genes: purC (SAMN02745110_00430, A0A1T4KKB2)
  5-amino-1-(5-phospho-D-ribosyl)imidazole-4-carboxylate + L-aspartate + ATP = (2S)-2-[5-amino-1-(5-phospho-beta-D-ribosyl)imidazole-4-carboxamido]succinate + ADP + phosphate + 2 H(+) [RHEA:22628]
Step 2 of 2: adenylosuccinate lyase (EC 4.3.2.2). Genes: SAMN02745110_02295 (A0A1T4Q7V8)
  (2S)-2-[5-amino-1-(5-phospho-beta-D-ribosyl)imidazole-4-carboxamido]succinate = 5-amino-1-(5-phospho-beta-D-ribosyl)imidazole-4-carboxamide + fumarate [RHEA:23920]
  N(6)-(1,2-dicarboxyethyl)-AMP = fumarate + AMP [RHEA:16853]

Pathway: IMP biosynthesis via de novo pathway (purine metabolism) in Eubacterium ruminantium.
